Tetrahydrofolate biosynthesis in Spiroplasma cantharicola

Class: Cofactor biosynthesis. Proteins placed by automatic annotation (unreviewed entries).

Sub-pathway: 5,6,7,8-tetrahydrofolate from 7,8-dihydrofolate
Step 1 of 1: dihydrofolate reductase (EC 1.5.1.3). Genes: dfrA (SCANT_v1c07530, A0A0M4JT41)
  (6S)-5,6,7,8-tetrahydrofolate + NADP(+) = 7,8-dihydrofolate + NADPH + H(+) [RHEA:15009]
